Organism: Catellatospora methionotrophica. Proteins placed by automatic annotation (unreviewed entries).

Sub-pathway: L-tryptophan from chorismate
Step 1 of 5: anthranilate synthase (EC 4.1.3.27). Genes: trpE (Cme02nite_12280, A0A8J3PF68)
  chorismate + L-glutamine = anthranilate + pyruvate + L-glutamate + H(+) [RHEA:21732]
Step 2 of 5: anthranilate phosphoribosyltransferase (EC 2.4.2.18). Genes: trpD (Cme02nite_31960, A0A8J3LAN9), trpD1 (Cme02nite_13850, A0A8J3PE67)
  N-(5-phospho-beta-D-ribosyl)anthranilate + diphosphate = 5-phospho-alpha-D-ribose 1-diphosphate + anthranilate [RHEA:11768]
Step 3 of 5: phosphoribosylanthranilate isomerase (EC 5.3.1.24). Genes: trpF (Cme02nite_06870, A0A8J3LD08)
  N-(5-phospho-beta-D-ribosyl)anthranilate = 1-(2-carboxyphenylamino)-1-deoxy-D-ribulose 5-phosphate [RHEA:21540]
Step 4 of 5: indole-3-glycerol-phosphate synthase (EC 4.1.1.48). Genes: trpC (Cme02nite_12250, A0A8J3L1Y3)
  1-(2-carboxyphenylamino)-1-deoxy-D-ribulose 5-phosphate + H(+) = (1S,2R)-1-C-(indol-3-yl)glycerol 3-phosphate + CO2 + H2O [RHEA:23476]
Step 5 of 5: tryptophan synthase (EC 4.2.1.20). Genes: trpB_2 (Cme02nite_69910, A0A8J3LGX8), trpA_2 (Cme02nite_69900, A0A8J3LHZ1), trpA_1 (Cme02nite_50440, A0A8J3PGV5), trpB_1 (Cme02nite_50450, A0A8J3PHS5)
  (1S,2R)-1-C-(indol-3-yl)glycerol 3-phosphate + L-serine = D-glyceraldehyde 3-phosphate + L-tryptophan + H2O [RHEA:10532]

Pathway: L-tryptophan biosynthesis (amino-acid biosynthesis) in Catellatospora methionotrophica.
